Pathway: Valine, leucine and isoleucine biosynthesis - Brevundimonas mediterranea
KEGG pathway bmed00290
Organism: Brevundimonas mediterranea (Prokaryotes > Bacteria > Alphaproteobacteria > Brevundimonas)
The steps and any description are KEGG's general ones. This genome's genes are matched to them by orthology.
Class: Metabolism > Amino acid metabolism

## Valine/isoleucine biosynthesis, pyruvate => valine / 2-oxobutanoate => isoleucine (module M00019, complete in this genome)
1. Pyruvate => (S)-2-Acetolactate. (S)-2-Acetolactate + CO2 <=> 2 Pyruvate (R00226, EC 2.2.1.6). Catalysed by acetolactate synthase I/II/III large subunit: GYM46_03910; acetolactate synthase II small subunit: GYM46_03905.
2. (S)-2-Acetolactate <=> 3-Hydroxy-3-methyl-2-oxobutanoic acid (R05071, EC 1.1.1.86). Catalysed by ketol-acid reductoisomerase: ilvC (GYM46_03915), ilvC (GYM46_14955).
3. 3-Hydroxy-3-methyl-2-oxobutanoic acid <=> (R)-2,3-Dihydroxy-3-methylbutanoate. (R)-2,3-Dihydroxy-3-methylbutanoate + NADP+ <=> 3-Hydroxy-3-methyl-2-oxobutanoic acid + NADPH + H+ (R04440, EC 1.1.1.86). Catalysed by ketol-acid reductoisomerase: ilvC.
Alternative to steps 2-3: (S)-2-Acetolactate => (R)-2,3-Dihydroxy-3-methylbutanoate. (R)-2,3-Dihydroxy-3-methylbutanoate + NADP+ <=> (S)-2-Acetolactate + NADPH + H+ (R04439, EC 1.1.1.86). Catalysed by ketol-acid reductoisomerase: ilvC.
4. (R)-2,3-Dihydroxy-3-methylbutanoate => 3-Methyl-2-oxobutanoic acid. (R)-2,3-Dihydroxy-3-methylbutanoate <=> 3-Methyl-2-oxobutanoic acid + H2O (R04441, EC 4.2.1.9). Catalysed by dihydroxy-acid dehydratase: GYM46_03920.
5. 3-Methyl-2-oxobutanoic acid => L-Valine. L-Valine + 2-Oxoglutarate <=> 3-Methyl-2-oxobutanoic acid + L-Glutamate (R01214, EC 2.6.1.42). Catalysed by branched-chain amino acid aminotransferase: GYM46_11770.
6. New starting compound: 2-Oxobutanoate => (S)-2-Aceto-2-hydroxybutanoate. Pyruvate + 2-Oxobutanoate <=> (S)-2-Aceto-2-hydroxybutanoate + CO2 (R08648, EC 2.2.1.6). Catalysed by acetolactate synthase I/II/III large subunit: GYM46_03910; acetolactate synthase II small subunit: GYM46_03905.
7. (S)-2-Aceto-2-hydroxybutanoate <=> (R)-3-Hydroxy-3-methyl-2-oxopentanoate (R05069, EC 1.1.1.86). Catalysed by ketol-acid reductoisomerase: ilvC.
8. (R)-3-Hydroxy-3-methyl-2-oxopentanoate <=> (R)-2,3-Dihydroxy-3-methylpentanoate. (R)-2,3-Dihydroxy-3-methylpentanoate + NADP+ <=> (R)-3-Hydroxy-3-methyl-2-oxopentanoate + NADPH + H+ (R05068, EC 1.1.1.86). Catalysed by ketol-acid reductoisomerase: ilvC.
9. (R)-2,3-Dihydroxy-3-methylpentanoate => (S)-3-Methyl-2-oxopentanoic acid. (R)-2,3-Dihydroxy-3-methylpentanoate <=> (S)-3-Methyl-2-oxopentanoic acid + H2O (R05070, EC 4.2.1.9). Catalysed by dihydroxy-acid dehydratase: GYM46_03920.
10. (S)-3-Methyl-2-oxopentanoic acid => L-Isoleucine. L-Isoleucine + 2-Oxoglutarate <=> (S)-3-Methyl-2-oxopentanoic acid + L-Glutamate (R02199, EC 2.6.1.42). Catalysed by branched-chain amino acid aminotransferase: GYM46_11770.

## Leucine biosynthesis, 2-oxoisovalerate => 2-oxoisocaproate (module M00432, complete in this genome)
1. 3-Methyl-2-oxobutanoic acid + Acetyl-CoA => alpha-Isopropylmalate. alpha-Isopropylmalate + CoA <=> Acetyl-CoA + 3-Methyl-2-oxobutanoic acid + H2O (R01213, EC 2.3.3.13). Catalysed by 2-isopropylmalate synthase: GYM46_03900.
2. alpha-Isopropylmalate <=> (2R,3S)-3-Isopropylmalate. alpha-Isopropylmalate <=> 2-Isopropylmaleate + H2O (R03968, EC 4.2.1.33). Catalysed by 3-isopropylmalate/(R)-2-methylmalate dehydratase large subunit: leuC (GYM46_03895); 3-isopropylmalate/(R)-2-methylmalate dehydratase small subunit: leuD (GYM46_03890). Then: (2R,3S)-3-Isopropylmalate <=> 2-Isopropylmaleate + H2O (R04001, EC 4.2.1.33). Catalysed by 3-isopropylmalate/(R)-2-methylmalate dehydratase large subunit: leuC; 3-isopropylmalate/(R)-2-methylmalate dehydratase small subunit: leuD.
3. (2R,3S)-3-Isopropylmalate => 4-Methyl-2-oxopentanoate. (2R,3S)-3-Isopropylmalate + NAD+ <=> (2S)-2-Isopropyl-3-oxosuccinate + NADH + H+ (R04426, EC 1.1.1.85). Catalysed by 3-isopropylmalate dehydrogenase: leuB (GYM46_03885). Then: 4-Methyl-2-oxopentanoate + CO2 <=> (2S)-2-Isopropyl-3-oxosuccinate (R01652). Non-enzymatic.

## Isoleucine biosynthesis, pyruvate => 2-oxobutanoate (module M00535, partly present)
1. Pyruvate => (R)-2-Methylmalate. Reaction R07399. No gene is listed for this step.
2. (R)-2-Methylmalate => 2-Methylmaleate. (R)-2-Methylmalate <=> 2-Methylmaleate + H2O (R03896, EC 4.2.1.35). Catalysed by 3-isopropylmalate/(R)-2-methylmalate dehydratase large subunit: leuC; 3-isopropylmalate/(R)-2-methylmalate dehydratase small subunit: leuD.
3. 2-Methylmaleate => D-erythro-3-Methylmalate. 2-Methylmaleate + H2O <=> D-erythro-3-Methylmalate (R03898, EC 4.2.1.35). Catalysed by 3-isopropylmalate/(R)-2-methylmalate dehydratase large subunit: leuC; 3-isopropylmalate/(R)-2-methylmalate dehydratase small subunit: leuD.
4. D-erythro-3-Methylmalate => 2-Oxobutanoate. 2-Oxobutanoate + CO2 + NADH + H+ <=> D-erythro-3-Methylmalate + NAD+ (R00994, EC 1.1.1.85). Catalysed by 3-isopropylmalate dehydrogenase: leuB.

## Further reactions
L-Threonine => 2-Oxobutanoate. L-Threonine <=> 2-Oxobutanoate + Ammonia (R00996, EC 4.3.1.19). Catalysed by threonine dehydratase: GYM46_07265, GYM46_05925, ilvA (GYM46_11515).
L-Leucine <=> 4-Methyl-2-oxopentanoate. L-Leucine + 2-Oxoglutarate <=> 4-Methyl-2-oxopentanoate + L-Glutamate (R01090, EC 2.6.1.42). Catalysed by branched-chain amino acid aminotransferase: GYM46_11770.

## Modules complete in this genome
Valine/isoleucine biosynthesis, pyruvate => valine / 2-oxobutanoate => isoleucine (M00019)
Isoleucine biosynthesis, threonine => 2-oxobutanoate => isoleucine (M00570)
Leucine biosynthesis, 2-oxoisovalerate => 2-oxoisocaproate (M00432)
